Riboflavin biosynthesis in Hydrogenobacter hydrogenophilus

Class: Cofactor biosynthesis. Proteins placed by automatic annotation (unreviewed entries).

Sub-pathway: 2-hydroxy-3-oxobutyl phosphate from D-ribulose 5-phosphate
Step 1 of 1: 3,4-dihydroxy-2-butanone-4-phosphate synthase (EC 4.1.99.12); GTP cyclohydrolase II (EC 3.5.4.25). Genes: ribBA (SAMN06265353_0423, A0A285NRF4)
  D-ribulose 5-phosphate = (2S)-2-hydroxy-3-oxobutyl phosphate + formate + H(+) [RHEA:18457]
  GTP + 4 H2O = 2,5-diamino-6-hydroxy-4-(5-phosphoribosylamino)-pyrimidine + formate + 2 phosphate + 3 H(+) [RHEA:23704]

Sub-pathway: 5-amino-6-(D-ribitylamino)uracil from GTP
Step 2 of 4: diaminohydroxyphosphoribosylaminopyrimidine deaminase (EC 3.5.4.26); 5-amino-6-(5-phosphoribosylamino)uracil reductase (EC 1.1.1.193). Genes: SAMN06265353_0010 (A0A285NNY3)
  2,5-diamino-6-hydroxy-4-(5-phosphoribosylamino)-pyrimidine + H2O + H(+) = 5-amino-6-(5-phospho-D-ribosylamino)uracil + NH4(+) [RHEA:21868]
  5-amino-6-(5-phospho-D-ribitylamino)uracil + NADP(+) = 5-amino-6-(5-phospho-D-ribosylamino)uracil + NADPH + H(+) [RHEA:17845]

Sub-pathway: riboflavin from 2-hydroxy-3-oxobutyl phosphate and 5-amino-6-(D-ribitylamino)uracil
Step 1 of 2: 6,7-dimethyl-8-ribityllumazine synthase (EC 2.5.1.78). Genes: ribH (SAMN06265353_0465, A0A285NRM0)
  (2S)-2-hydroxy-3-oxobutyl phosphate + 5-amino-6-(D-ribitylamino)uracil = 6,7-dimethyl-8-(1-D-ribityl)lumazine + phosphate + 2 H2O + H(+) [RHEA:26152]

Not placed at a step:
Member: 2,5-diamino-6-(ribosylamino)-4(3H)-pyrimidinone 5'-phosphate reductase (EC 1.1.1.302). Genes: SAMN06265353_0692 (A0A285NUY4)
  2,5-diamino-6-(1-D-ribitylamino)pyrimidin-4(3H)-one 5'-phosphate + NAD(+) = 2,5-diamino-6-(1-D-ribosylamino)pyrimidin-4(3H)-one 5'-phosphate + NADH + H(+) [RHEA:27274]
  2,5-diamino-6-(1-D-ribitylamino)pyrimidin-4(3H)-one 5'-phosphate + NADP(+) = 2,5-diamino-6-(1-D-ribosylamino)pyrimidin-4(3H)-one 5'-phosphate + NADPH + H(+) [RHEA:27278]
